Organism: Gordonia alkanivorans CGMCC 6845. Proteins placed by automatic annotation (unreviewed entries).

Sub-pathway: CDP-diacylglycerol from sn-glycerol 3-phosphate
Step 3 of 3: phosphatidate cytidylyltransferase (EC 2.7.7.41). Genes: V525_05290 (W9DHH1)
  a 1,2-diacyl-sn-glycero-3-phosphate + CTP + H(+) = a CDP-1,2-diacyl-sn-glycerol + diphosphate [RHEA:16229]

Pathway: CDP-diacylglycerol biosynthesis (phospholipid metabolism) in Gordonia alkanivorans CGMCC 6845.
